Lipid IV(A) biosynthesis in Bisbaumannia pacifica

Class: Glycolipid biosynthesis. Proteins placed by automatic annotation (unreviewed entries).

Sub-pathway: lipid IV(A) from (3R)-3-hydroxytetradecanoyl-[acyl-carrier-protein] and UDP-N-acetyl-alpha-D-glucosamine
Step 1 of 6: acyl-[acyl-carrier-protein]--UDP-N-acetylglucosamine O-acyltransferase (EC 2.3.1.129). Genes: lpxA (HPA02_28830, A0A510XGP2)
  a (3R)-hydroxyacyl-[ACP] + UDP-N-acetyl-alpha-D-glucosamine = a UDP-3-O-[(3R)-3-hydroxyacyl]-N-acetyl-alpha-D-glucosamine + holo-[ACP] [RHEA:67812]
Step 2 of 6: UDP-3-O-acyl-N-acetylglucosamine deacetylase (EC 3.5.1.108). Genes: lpxC (HPA02_13020, A0A510X6H3)
  a UDP-3-O-[(3R)-3-hydroxyacyl]-N-acetyl-alpha-D-glucosamine + H2O = a UDP-3-O-[(3R)-3-hydroxyacyl]-alpha-D-glucosamine + acetate [RHEA:67816]
Step 4 of 6: UDP-2,3-diacylglucosamine diphosphatase (EC 3.6.1.54). Genes: lpxH (HPA02_03630, A0A510XC24)
  UDP-2-N,3-O-bis[(3R)-3-hydroxytetradecanoyl]-alpha-D-glucosamine + H2O = 2-N,3-O-bis[(3R)-3-hydroxytetradecanoyl]-alpha-D-glucosaminyl 1-phosphate + UMP + 2 H(+) [RHEA:25213]
Step 6 of 6: tetraacyldisaccharide 4'-kinase (EC 2.7.1.130). Genes: lpxK (HPA02_16250, A0A510X7C9)
  a lipid A disaccharide + ATP = a lipid IVA + ADP + H(+) [RHEA:67840]
